Protein modification > targeting peptide maturation > endomembrane system > site-2 protease (S2P)
Selaginella moellendorffii, MapMan bin assignment (PLAZA 5.0)

Identifier: 18.11.1.3
Parent bin: Protein modification > targeting peptide maturation > endomembrane system

Genes assigned to this bin (2):
- SMO365G0010
- SMO176G0004
